One subsystem of AGORA2 Lactobacillus intestinalis ERR2221123, a genome-scale metabolic model of Lactobacillus intestinalis ERR2221123, version 2.01: 5 reactions and 1 gene.
Reactions are grouped by the subsystem they have in other AGORA2 strains.

1. L-leucine:NAD+ oxidoreductase(deaminating), EC 1.4.1.9
   H2O + L-leucine + NAD+ ⇌ 4-methyl-2-oxopentanoate + H+ + NADH + Ammonium  (cytoplasm)

2. 2-oxoisovalerate dehydrogenase (acylating; 4-methyl-2-oxopentaoate), EC 1.2.1.25
   4-methyl-2-oxopentanoate + CoA + NAD+ ⇌ CO2 + Isovaleryl-CoA + NADH  (cytoplasm)

3. ile-L[c]:nad[c]+ oxidoreductase(deaminating), EC 1.4.1.9
   H2O + L-isoleucine + NAD+ ⇌ 3-methyl-2-oxopentanoate + H+ + NADH + Ammonium  (cytoplasm)

4. 2-oxoisovalerate dehydrogenase (acylating; 3-methyl-2-oxopentanoate), EC 1.2.1.25
   3-methyl-2-oxopentanoate + CoA + NAD+ → 2-methylbutanoyl-CoA(4-) + CO2 + NADH  (cytoplasm)

5. 2-Methylacetyl-CoA thiolase, EC 2.3.1.16
   2-methylacetoacetyl-CoA(4-) + CoA → Acetyl-CoA + Propanoyl-CoA  (cytoplasm)
   Genes: ERR2221123.contigs.RAST.CDS.667

Subsystem: Valine, leucine, and isoleucine metabolism